Multi-process regulation > phosphatidylinositol and inositol phosphate system > degradation > inositol-phosphate monophosphatase (IMPL)
Chenopodium quinoa, MapMan bin assignment (MapMan store resource 546)

Identifier: 27.6.2.2
Parent bin: Multi-process regulation > phosphatidylinositol and inositol phosphate system > degradation

Genes assigned to this bin (2):
- aur62032164-ra
- aur62036922-ra
